Pathway: Taurine and hypotaurine metabolism - Serratia nematodiphila
KEGG pathway snem00430
Organism: Serratia nematodiphila (Prokaryotes > Bacteria > Enterobacteria > Serratia)
Derived from the reference map by orthology, which does not show that the pathway is active here.
Class: Metabolism > Metabolism of other amino acids

## Phosphate acetyltransferase-acetate kinase pathway, acetyl-CoA => acetate (module M00579, complete in this genome)
1. Acetyl-CoA <=> Acetyl phosphate. Acetyl-CoA + Orthophosphate <=> CoA + Acetyl phosphate (R00230, EC 2.3.1.8). Catalysed by phosphate acetyltransferase: pta (NLX84_17180).
2. Acetyl phosphate <=> Acetate. ATP + Acetate <=> ADP + Acetyl phosphate (R00315, EC 2.7.2.1). Catalysed by acetate kinase: ackA (NLX84_17175).

## Further reactions
Taurine => 5-L-Glutamyl-taurine. (5-L-Glutamyl)-peptide + Taurine <=> Peptide + 5-L-Glutamyl-taurine (R01687, EC 2.3.2.2). Catalysed by gamma-glutamyltranspeptidase / glutathione hydrolase: ggt (NLX84_04920), ggt (NLX84_12575).
Taurine => Aminoacetaldehyde + Sulfite. Taurine + 2-Oxoglutarate + Oxygen <=> Sulfite + Aminoacetaldehyde + Succinate + CO2 (R05320, EC 1.14.11.17). Catalysed by taurine dioxygenase: tauD (NLX84_23210).

## Modules complete in this genome
Phosphate acetyltransferase-acetate kinase pathway, acetyl-CoA => acetate (M00579)
